Inorganic Ion Transport and Metabolism in Marinobacter psychrophilus 20041
Subsystem of EMBL GEMs Marinobacter psychrophilus 20041, a genome-scale metabolic model of Marinobacter psychrophilus 20041. It holds 28 reactions and 26 genes.
The model file names no subsystems; reactions are grouped by the subsystem or pathway that their identifiers have in BiGG, VMH, KEGG or MetaCyc, so a group may be only a fragment of its pathway.

- Arsenate + 2 Reduced glutathione -> Arsenite + Oxidized glutathione + H2O in the cytosol. Arsenate reductase (EC 1.20.4.1), encoded by WP_048384831.1.
- Calcium [cytosol] + Sodium [periplasm] <-> Sodium [cytosol] + Calcium [periplasm]. Calcium / sodium antiporter (1:1), encoded by WP_048389184.1.
- Cadmium [periplasm] -> Cadmium [cytosol]. Cadmium (+2) transport in via permease (no H+), encoded by WP_048387197.1.
- H+ [cytosol] + 2 Chloride [periplasm] -> 2 Chloride [cytosol] + H+ [periplasm]. Chloride transport out via proton antiport (2:1) (periplasm), encoded by WP_048384296.1.
- Co2+ [periplasm] -> Co2+ [cytosol]. Cobalt transport in via permease (no H+), encoded by WP_048387197.1.
- Cu2+ [periplasm] -> Cu2+ [cytosol]. Copper transport in via permease (no H+), encoded by WP_048387197.1.
- Reduced FMN + Isethionic acid + O2 -> FMN + Glycolaldehyde + H+ + H2O + Sulfite in the cytosol. FMNH2-dependent monooxygenase (EC 1.14.14.5), encoded by WP_048389235.1.
- Reduced FMN + Methanesulfonate + O2 -> Formaldehyde + FMN + H+ + H2O + Sulfite in the cytosol. FMNH2-dependent monooxygenase (methanesulfonate) (EC 1.14.14.5), encoded by WP_048389235.1.
- Ethanesulfonate + Reduced FMN + O2 -> Acetaldehyde + FMN + H+ + H2O + Sulfite in the cytosol. FMNH2-dependent monooxygenase (ethanesulfonate), encoded by WP_048389235.1.
- Butanesulfonate + Reduced FMN + O2 -> Butanal + FMN + H+ + H2O + Sulfite in the cytosol. FMNH2-dependent monooxygenase (butanesulfonate) (EC 1.14.14.5), encoded by WP_048389235.1.
- ATP [cytosol] + H2O [cytosol] + Fe2+ [periplasm] -> ADP [cytosol] + Fe2+ [cytosol] + H+ [cytosol] + Phosphate [cytosol]. Iron (II) transport via ABC system (periplasm), encoded by WP_048387583.1.
- Fe2+ [periplasm] -> Fe2+ [cytosol]. Iron (+2) transport in via permease (no H+), encoded by WP_048387197.1.
- ATP [cytosol] + H2O [cytosol] + Fe3+ [periplasm] -> ADP [cytosol] + Fe3+ [cytosol] + H+ [cytosol] + Phosphate [cytosol]. Iron (III) transport via ABC system (periplasm to cytoplasm) (EC 3.6.3.30), encoded by WP_048385532.1 and WP_048385536.1 and WP_048387846.1.
- ATP [cytosol] + H2O [cytosol] + Magnesium [periplasm] -> ADP [cytosol] + H+ [cytosol] + Magnesium [cytosol] + Phosphate [cytosol]. Magnesium (Mg+2) ABC transporter (ubtake, periplasm) (EC 3.6.3.2), encoded by WP_048386666.1.
- Mn2+ [periplasm] -> Mn2+ [cytosol]. Manganese transport in via permease (no H+), encoded by WP_048387197.1.
- ATP [cytosol] + H2O [cytosol] + Molybdate [periplasm] -> ADP [cytosol] + H+ [cytosol] + Molybdate [cytosol] + Phosphate [cytosol]. Molybdate transport via ABC system (periplasm) (EC 3.6.3.29), encoded by (WP_048385411.1 and WP_048385413.1 and WP_048385415.1) or (WP_048385411.1 and WP_048385413.1 and WP_048385415.1 and WP_048385417.1).
- Sodium [cytosol] + H+ [periplasm] -> H+ [cytosol] + Sodium [periplasm]. Sodium transport out via proton antiport (cytoplasm to periplasm), encoded by WP_048384237.1 or WP_048387640.1 or WP_048388260.1.
- Ammonium [periplasm] <-> Ammonium [cytosol]. Ammonia reversible transport (periplasm), spontaneous (no gene).
- O2 [periplasm] <-> O2 [cytosol]. O2 transport via diffusion (periplasm), spontaneous (no gene).
- H+ [periplasm] + Sulfate [periplasm] -> H+ [cytosol] + Sulfate [cytosol]. Sulfate transport in via proton symport (periplasm to cytoplasm), encoded by WP_048389189.1.
- ATP [cytosol] + H2O [cytosol] + Sulfate [periplasm] -> ADP [cytosol] + H+ [cytosol] + Phosphate [cytosol] + Sulfate [cytosol]. Sulfate transport via ABC system (periplasm) (EC 3.6.3.25), encoded by (WP_048385411.1 and WP_048385413.1 and WP_048385415.1) or (WP_048385411.1 and WP_048385413.1 and WP_048385415.1 and WP_048385417.1).
- ATP [cytosol] + H2O [cytosol] + Thiosulfate [periplasm] -> ADP [cytosol] + H+ [cytosol] + Phosphate [cytosol] + Thiosulfate [cytosol]. Thiosulfate transport via ABC system (periplasm) (EC 3.6.3.25), encoded by (WP_048385411.1 and WP_048385413.1 and WP_048385415.1) or (WP_048385411.1 and WP_048385413.1 and WP_048385415.1 and WP_048385417.1).
- Zinc [periplasm] -> Zinc [cytosol]. Zinc transport in via permease (no H+), encoded by WP_048387197.1.
- ATP [cytosol] + H2O [cytosol] + Zinc [periplasm] -> ADP [cytosol] + H+ [cytosol] + Phosphate [cytosol] + Zinc [cytosol]. Zinc (Zn+2) transport via ABC system (periplasm) (EC 3.6.3.5), encoded by WP_048385431.1 and WP_048388233.1 and WP_048388236.1.
- H+ [periplasm] + Potassium [periplasm] -> H+ [cytosol] + Potassium [cytosol]. Potassium transport in via proton symport (periplasm), encoded by WP_014869353.1 or (WP_014869353.1 and WP_048385614.1).
- Potassium [cytosol] + H+ [periplasm] -> H+ [cytosol] + Potassium [periplasm]. Potassium transport out via proton antiport (periplasm), encoded by WP_048386986.1 or WP_048387640.1 or WP_048387951.1 or WP_048388260.1.
- H+ [periplasm] + Nitrite [periplasm] <-> H+ [cytosol] + Nitrite [cytosol]. Nitrite transport in via proton symport, reversible (periplasm), encoded by WP_048387444.1.
- Nitrite [cytosol] + Nitrate [periplasm] -> Nitrate [cytosol] + Nitrite [periplasm]. Nitrate transport in via nitrite antiport (periplasm), encoded by WP_048387444.1.